Molybdopterin biosynthesis in Thiogranum longum

Class: Cofactor biosynthesis. Proteins placed by automatic annotation (unreviewed entries).

Member: molybdopterin synthase (EC 2.8.1.12). Genes: DFR30_2735 (A0A4R1HBQ3)
  2 [molybdopterin-synthase sulfur-carrier protein]-C-terminal-Gly-aminoethanethioate + cyclic pyranopterin phosphate + H2O = molybdopterin + 2 [molybdopterin-synthase sulfur-carrier protein]-C-terminal Gly-Gly + 2 H(+) [RHEA:26333]
Member: molybdopterin molybdotransferase (EC 2.10.1.1). Genes: DFR30_2203 (A0A4R1HF07)
  adenylyl-molybdopterin + molybdate = Mo-molybdopterin + AMP + H(+) [RHEA:35047]
Member: GTP 3',8-cyclase (EC 4.1.99.22). Genes: moaA (DFR30_2845, A0A4R1HQC1)
  GTP + AH2 + S-adenosyl-L-methionine = (8S)-3',8-cyclo-7,8-dihydroguanosine 5'-triphosphate + 5'-deoxyadenosine + L-methionine + A + H(+) [RHEA:49576]
Member: cyclic pyranopterin monophosphate synthase (EC 4.6.1.17). Genes: moaC (DFR30_2737, A0A4V2PH52)
  (8S)-3',8-cyclo-7,8-dihydroguanosine 5'-triphosphate = cyclic pyranopterin phosphate + diphosphate [RHEA:49580]
Other members. Genes: DFR30_1480 (A0A4R1HD47)
